Inositol phosphate metabolism - Staphylococcus cohnii
KEGG pathway scoh00562
Organism: Staphylococcus cohnii (Prokaryotes > Bacteria > Bacilli > Staphylococcus)
Projected from a reference pathway through KEGG orthologs, so not all of it need apply to this organism.
Only part of this genome's gene assignments is listed here.
Class: Metabolism > Carbohydrate metabolism

Reactions
Glycerone phosphate => D-Glyceraldehyde 3-phosphate. D-Glyceraldehyde 3-phosphate <=> Glycerone phosphate (R01015, EC 5.3.1.1). Catalysed by triosephosphate isomerase (TIM): BZ166_01520.
